Organism: Cucumis sativus
Source: CucumberCyc enzyme list, placed on PMN pathways by enzyme name (computationally predicted pathway/genome database)

Steps:
1. α-D-galactopyranose + ATP => H+ + α-D-galactose 1-phosphate + ADP (EC 2.7.1.6)
   enzyme: galactokinase, encoded by Cucsa.252430
2. H+ + α-D-galactose 1-phosphate + UTP => UDP-α-D-galactose + diphosphate (EC 2.7.7.10, 2.7.7.64)
   enzyme: UDP-galactose pyrophosphorylase, encoded by Cucsa.328110
3. UDP-α-D-galactose <=> UDP-α-D-glucose (EC 5.1.3.2)
   enzyme: UDP-glucose 4-epimerase, encoded by Cucsa.114950, Cucsa.302850, Cucsa.304070, Cucsa.137370, Cucsa.252430

Genes (6): Cucsa.252430, Cucsa.328110, Cucsa.114950, Cucsa.302850, Cucsa.304070, Cucsa.137370

Pathway name: D-galactose detoxification

Identifier: PWY-3821
Synonyms: UDP-D-galatose biosynthesis (from D-galactose)
Pathway class: Detoxification
Linked pathways: UDP-α-D-glucose -> UDP-α-D-xylose biosynthesis -> sucrose biosynthesis I (from photosynthesis)
Evidence in the reference record: computational

Summary (from the reference record of this pathway):
Even at low concentrations, free galactose and its derivatives are toxic to plants. This has been shown to be due to the inhibition of incorporation of glucose into cellulose, which in turns results in an inhibition of elongation of growth. However the molecular basis galactose toxicity is unclear. Feeding inhibitory concentrations of external galactose to intact roots is linked to an increase in galactose-1-phosphate but a decrease of UDP-galactose. It was shown that galactose-1-phosphate can act as a competitive inhibitor of UTP:glucose-1-phosphate uridyl transferase thereby inhibiting the formation of UDP-glucose, a precursor of cellulose biosynthesis (note that it was subsequently argued that the concentration of galactose-1-phosphate used in the experiment is unlikely to be physiological [PMID 9225860]. Other studies using galactose-resistant cell lines offered UDP-galactose as the main toxic metabolite (resistant lines were characterized by increased levels of UDP-galactose-4-epimerase). Irrespective of the exact mode of toxicity, plants must exercise a tight control over the levels of free galactose and its phosphorylated derivatives. Although galactose degradation is often understood to occur via the transfer of the UDP moiety of UDP-glucose to galactose-1-phosphate to form UDP-galactose (Leloir pathway, see galactose degradation I (Leloir pathway)), the degradation of galactose has also been shown in plants to occur via the conversion of galactose-1-phosphate to UDP-galactose by an uridyltransferase using UTP as uridine diphosphate source. The uridylation of galactose-1-phosphate is followed by the epimerization of UDP-galactose into UDP-glucose which is thought to play a central role as 'branch point' metabolite (formation of glucose-1-phosphate for energy needs, synthesis of transportable sucrose, or cell-wall synthesis in developing seedlings).
